A KEGG organism pathway
Organism: Nakamurella sp. PAMC28650 (Prokaryotes > Bacteria > Actinomycetota > Nakamurella)
Derived from the reference map by orthology, which does not show that the pathway is active here.

[Reaction sequence 1]
Step 1: beta-D-Glucose 6-phosphate => D-Glucono-1,5-lactone 6-phosphate. beta-D-Glucose 6-phosphate + NADP+ <=> D-Glucono-1,5-lactone 6-phosphate + NADPH + H+ (R02736, EC 1.1.1.363, 1.1.1.49). Catalysed by glucose-6-phosphate 1-dehydrogenase: zwf (H7F38_04385), H7F38_15115, H7F38_17545, zwf (H7F38_17625). Alternatively: beta-D-Glucose 6-phosphate + NAD+ <=> D-Glucono-1,5-lactone 6-phosphate + NADH + H+ (R10907, EC 1.1.1.363). Catalysed by glucose-6-phosphate 1-dehydrogenase: zwf, H7F38_15115, H7F38_17545.
Step 2: D-Glucono-1,5-lactone 6-phosphate => 6-Phospho-D-gluconate. D-Glucono-1,5-lactone 6-phosphate + H2O <=> 6-Phospho-D-gluconate (R02035, EC 3.1.1.31). Catalysed by 6-phosphogluconolactonase: pgl (H7F38_17555); 6-phosphogluconolactonase: H7F38_20985.
Step 3: 6-Phospho-D-gluconate => D-Ribulose 5-phosphate. 6-Phospho-D-gluconate + NADP+ <=> D-Ribulose 5-phosphate + CO2 + NADPH + H+ (R01528, EC 1.1.1.44). Catalysed by 6-phosphogluconate dehydrogenase: gnd (H7F38_14425), gndA (H7F38_23655). Alternatively: 6-Phospho-D-gluconate + NAD+ <=> D-Ribulose 5-phosphate + CO2 + NADH + H+ (R10221, EC 1.1.1.343). Catalysed by 6-phosphogluconate dehydrogenase: gnd, gndA.
Step 4: D-Ribulose 5-phosphate <=> D-Xylulose 5-phosphate (R01529, EC 5.1.3.1). Catalysed by ribulose-phosphate 3-epimerase: rpe (H7F38_11475).
Step 5: From the product of step 3: D-Ribulose 5-phosphate <=> D-Ribose 5-phosphate. D-Ribose 5-phosphate <=> D-Ribulose 5-phosphate (R01056, EC 5.3.1.6). Catalysed by ribose 5-phosphate isomerase A: rpiA (H7F38_08075); ribose 5-phosphate isomerase B: H7F38_20290.
Step 6: D-Ribose 5-phosphate + D-Xylulose 5-phosphate <=> Sedoheptulose 7-phosphate + D-Glyceraldehyde 3-phosphate. Sedoheptulose 7-phosphate + D-Glyceraldehyde 3-phosphate <=> D-Ribose 5-phosphate + D-Xylulose 5-phosphate (R01641, EC 2.2.1.1). Catalysed by transketolase: H7F38_17535.
Step 7: Sedoheptulose 7-phosphate + D-Glyceraldehyde 3-phosphate <=> D-Erythrose 4-phosphate + D-Fructose 6-phosphate (R08575, EC 2.2.1.2). Catalysed by transaldolase: tal (H7F38_17540).
Step 8: D-Erythrose 4-phosphate + D-Xylulose 5-phosphate <=> D-Fructose 6-phosphate + D-Glyceraldehyde 3-phosphate. D-Fructose 6-phosphate + D-Glyceraldehyde 3-phosphate <=> D-Erythrose 4-phosphate + D-Xylulose 5-phosphate (R01067, EC 2.2.1.1). Catalysed by transketolase: H7F38_17535.
Step 9: D-Fructose 6-phosphate <=> alpha-D-Glucose 6-phosphate. alpha-D-Glucose 6-phosphate <=> D-Fructose 6-phosphate (R13199, EC 5.3.1.9). Catalysed by glucose-6-phosphate isomerase: pgi (H7F38_17250).
Step 10: alpha-D-Glucose 6-phosphate <=> beta-D-Glucose 6-phosphate (R02739, EC 5.3.1.9). Catalysed by glucose-6-phosphate isomerase: pgi.

[Reaction sequence 2 (genes listed for only part of it)]
Step 1: D-Ribulose 5-phosphate + Formaldehyde <=> D-arabino-Hex-3-ulose 6-phosphate. Reaction R05338. No gene is listed for this step.
Step 2: D-arabino-Hex-3-ulose 6-phosphate <=> D-Fructose 6-phosphate. Reaction R05339. No gene is listed for this step.
Step 3: D-Fructose 6-phosphate => D-Fructose 1,6-bisphosphate. ATP + D-Fructose 6-phosphate <=> ADP + D-Fructose 1,6-bisphosphate (R00756, EC 2.7.1.11). Catalysed by 6-phosphofructokinase 1: H7F38_03040.
Step 4: D-Fructose 1,6-bisphosphate <=> D-Glyceraldehyde 3-phosphate. D-Fructose 1,6-bisphosphate <=> Glycerone phosphate + D-Glyceraldehyde 3-phosphate (R01068, EC 4.1.2.13). Catalysed by fructose-bisphosphate aldolase, class I: H7F38_19005; fructose-bisphosphate aldolase, class II: fbaA (H7F38_00710), H7F38_25100.

[Further reactions]
  D-Ribose 5-phosphate <=> 5-Phospho-alpha-D-ribose 1-diphosphate. ATP + D-Ribose 5-phosphate <=> AMP + 5-Phospho-alpha-D-ribose 1-diphosphate (R01049, EC 2.7.6.1). Catalysed by ribose-phosphate pyrophosphokinase: H7F38_20665, H7F38_23385.
  D-Xylulose 5-phosphate => D-Glyceraldehyde 3-phosphate. D-Xylulose 5-phosphate + Orthophosphate <=> Acetyl phosphate + D-Glyceraldehyde 3-phosphate + H2O (R01621, EC 4.1.2.9). Catalysed by xylulose-5-phosphate/fructose-6-phosphate phosphoketolase: H7F38_14130.
  D-Fructose 6-phosphate <=> D-Fructose 1,6-bisphosphate. Diphosphate + D-Fructose 6-phosphate <=> Orthophosphate + D-Fructose 1,6-bisphosphate (R00764, EC 2.7.1.90). Catalysed by diphosphate-dependent phosphofructokinase: H7F38_20275.
  alpha-D-Glucose 6-phosphate <=> beta-D-Fructose 6-phosphate (R02740, EC 5.3.1.9). Catalysed by glucose-6-phosphate isomerase: pgi.
  D-Gluconic acid => 6-Phospho-D-gluconate. ATP + D-Gluconic acid <=> ADP + 6-Phospho-D-gluconate (R01737, EC 2.7.1.12). Catalysed by gluconokinase: H7F38_12860.
  D-Gluconic acid => 2-Keto-D-gluconic acid. D-Gluconic acid + FAD <=> 2-Keto-D-gluconic acid + FADH2 (R01741, EC 1.1.99.3). Catalysed by gluconate 2-dehydrogenase gamma chain: H7F38_09870.
  D-Ribose <=> D-Ribose 5-phosphate. ATP + D-Ribose <=> ADP + D-Ribose 5-phosphate (R01051, EC 2.7.1.15). Catalysed by ribokinase: H7F38_23575.
  alpha-D-Ribose 1-phosphate <=> D-Ribose 5-phosphate (R01057, EC 5.4.2.2). Catalysed by phosphoglucomutase: H7F38_00400.
  2-Deoxy-D-ribose 5-phosphate <=> D-Glyceraldehyde 3-phosphate. 2-Deoxy-D-ribose 5-phosphate <=> D-Glyceraldehyde 3-phosphate + Acetaldehyde (R01066, EC 4.1.2.4). Catalysed by deoxyribose-phosphate aldolase: deoC (H7F38_05935), deoC (H7F38_10935).
  Deoxyribose <=> 2-Deoxy-D-ribose 5-phosphate. 2-Deoxy-D-ribose 5-phosphate + ADP <=> Deoxyribose + ATP (R02750, EC 2.7.1.15). Catalysed by ribokinase: H7F38_23575.

The pathway described above: Pentose phosphate pathway - Nakamurella sp. PAMC28650
KEGG pathway naka00030
Class: Metabolism > Carbohydrate metabolism

[Modules complete in this genome]
  Pentose phosphate pathway (Pentose phosphate cycle) (M00004)
  PRPP biosynthesis, ribose-5P => PRPP (M00005)
  Pentose phosphate pathway, oxidative phase, glucose-6P => ribulose-5P (M00006)
  Pentose phosphate pathway, non-oxidative phase, fructose-6P => ribose-5P (M00007)
